One subsystem of AGORA2 Helicobacter hepaticus ATCC 51449, a genome-scale metabolic model of Helicobacter hepaticus ATCC 51449, version 2.01: 8 reactions and 6 genes.
Reactions are grouped by the subsystem they have in other AGORA2 strains.

reaction | equation | compartment | EC | gene rule | PMID
anthranilate synthase | chorismate + L-glutamine => anthranilate + L-glutamate + proton + Pyruvate | cytoplasm | 4.1.3.27 | HH_RS01565 and HH_RS01570 | -
anthranilate phosphoribosyltransferase | anthranilate + 5-Phospho-alpha-D-ribose 1-diphosphate => Diphosphate + N-(5-Phospho-D-ribosyl)anthranilate | cytoplasm | 2.4.2.18 | HH_RS01565 | -
phosphoribosylanthranilate isomerase | N-(5-Phospho-D-ribosyl)anthranilate <=> 1-(2-Carboxyphenylamino)-1-deoxy-D-ribulose 5-phosphate | cytoplasm | 5.3.1.24 | HH_RS00010 | -
indole-3-glycerol-phosphate synthase | 1-(2-Carboxyphenylamino)-1-deoxy-D-ribulose 5-phosphate + proton => C-(3-Indolyl)-glycerol 3-phosphate + Carbon dioxide + Water | cytoplasm | 4.1.1.48 | HH_RS04870 or HH_RS00010 | -
tryptophan synthase (indoleglycerol phosphate) | C-(3-Indolyl)-glycerol 3-phosphate + L-serine => Glyceraldehyde 3-phosphate + Water + L-tryptophan | cytoplasm | 4.2.1.20 | HH_RS06850 and HH_RS06845 | -
(1S,2R)-1-C-(indol-3-yl)glycerol 3-phosphate | C-(3-Indolyl)-glycerol 3-phosphate <=> Glyceraldehyde 3-phosphate + Indole | cytoplasm | 4.2.1.20 | HH_RS06850 and HH_RS06845 | -
tryptophan synthase (indole) | Indole + L-serine => Water + L-tryptophan | cytoplasm | 4.2.1.122, 4.2.1.20 | HH_RS06845 and HH_RS06850 | -
anthranilate synthase 2 | chorismate + Ammonium => anthranilate + Water + proton + Pyruvate | cytoplasm | 4.1.3.27 | HH_RS01570 and HH_RS01565 | -

Subsystem: Tryptophan metabolism